# Leucine Biosynthesis (SMP0394661)

Organism: Neisseria elongata subsp. glycolytica ATCC 29315
Category: Metabolite Pathway / Metabolic
Propagated by homology from SMP0000831

## Description
Leucine biosynthesis involves a five-step conversion process starting with the valine precursor 2-keto-isovalerate interacting with acetyl-CoA and water through a 2-isopropylmalate synthase resulting in Coenzyme A, hydrogen Ion and 2-isopropylmalic acid. The latter compound reacts with isopropylmalate isomerase which dehydrates the compound resulting in a Isopropylmaleate. This compound reacts with water through a isopropylmalate isomerase resulting in 3-isopropylmalate. This compound interacts with a NAD-driven D-malate / 3-isopropylmalate dehydrogenase results in 2-isopropyl-3-oxosuccinate. This compound interacts spontaneously with hydrogen resulting in the release of carbon dioxide and ketoleucine. Ketoleucine interacts in a reversible reaction with L-glutamic acid through a branched-chain amino-acid aminotransferase resulting in Oxoglutaric acid and L-leucine. L-leucine can then be exported outside the cytoplasm through a transporter: L-amino acid efflux transporter. In the final step, ketoleucine can be catalyzed to form L-leucine by branched-chain amino-acid aminotransferase (IlvE) and tyrosine aminotransferase (TryB). L-Glutamic acid can also be transformed into oxoglutaric acid by these two enzymes. Tyrosine aminotransferase can be suppressed by lecuine, and inhibited by 2-keto-isovarlerate and its end product, tyrosine. 2-ketoisocaproate can not be introduced if 2-keto-isovarlerate inhibit TyrB and IlvE is absent.

## Proteins
Membrane protein; 2-isopropylmalate synthase; Aconitate hydratase B; 3-isopropylmalate dehydratase small subunit; 3-isopropylmalate dehydrogenase; Aminotransferase

## Genes in the diagram
NELON_11105, leuA, NELON_05130, leuD, leuB, NEIELOOT_00225

## Compounds and other labels in the diagram
2-Isopropyl-3-oxosuccinate; 2-Isopropylmalic acid; 3-Isopropylmalate; 3-isopropylmalate dehydratase small subunit ; 3-isopropylmalate dehydrogenase ; 3-Methyl-2-oxovaleric acid; Acetyl-CoA; Carbon dioxide; Coenzyme A; Hydrogen Ion; Isopropylmaleate; Ketoleucine; L-Glutamic acid; L-Leucine; NAD; NADH; Oxoglutaric acid; Water

## Reactions among these elements
1. 3-Isopropylmalate + NAD => NADH + Hydrogen Ion + 2-Isopropyl-3-oxosuccinate; enzyme: 3-isopropylmalate dehydrogenase
2. 2-Isopropyl-3-oxosuccinate + Hydrogen Ion => Carbon dioxide + Ketoleucine
3. 3-Methyl-2-oxovaleric acid + Water + Acetyl-CoA => Coenzyme A + Hydrogen Ion + 2-Isopropylmalic acid; enzyme: 2-isopropylmalate synthase